Lipopolysaccharide biosynthesis in Komagataeibacter swingsii

Class: Bacterial outer membrane biogenesis. Proteins placed by automatic annotation (unreviewed entries).

Member: 3-deoxy-8-phosphooctulonate synthase (EC 2.5.1.55). Genes: kdsA (CFR76_09690, A0A2V4RHL8)
  D-arabinose 5-phosphate + phosphoenolpyruvate + H2O = 3-deoxy-alpha-D-manno-2-octulosonate-8-phosphate + phosphate [RHEA:14053]
